One subsystem of Gut microbiome atlas model msp_0827, a genome-scale metabolic model of unclassified Odoribacteraceae (metagenomic species pangenome msp_0827): 4 reactions.
The model file names no subsystems; reactions are grouped by the subsystem or pathway that their identifiers have in BiGG, VMH, KEGG or MetaCyc, so a group may be only a fragment of its pathway.

1. Taurocholate amidohydrolase, EC 3.5.1.24
   H2O + Taurocholate ⇌ Taurine + Cholate  (cytosol)

2. chenodeoxycholoyltaurine amidohydrolase, EC 3.5.1.24, 3.5.1.74
   H2O + Taurochenodeoxycholate ⇌ Taurine + Chenodiol  (cytosol)

3. Glycochenodeoxycholate amidohydrolase, EC 3.5.1.24
   H2O + Glycochenodeoxycholate ⇌ Glycine + Chenodiol  (cytosol)

4. Glycocholate amidohydrolase, EC 3.5.1.24
   H2O + Glycocholate ⇌ Glycine + Cholate  (cytosol)

Subsystem: Primary bile acid biosynthesis